Organism: Alkalicoccobacillus gibsonii FJAT-10019, genome GCA_001719185.1 (Bacilli); 11 of 11 orthologous groups of one pathway present.

- MurA, UDP-N-acetylglucosamine enolpyruvyl transferase (COG0766; EC 2.5.1.7): BGM20_12595 (AOL31414.1, 436 aa), BGM20_12775 (AOL31446.1, 429 aa)
  phosphoenolpyruvate + UDP-N-acetyl-alpha-D-glucosamine = UDP-N-acetyl-3-O-(1-carboxyvinyl)-alpha-D-glucosamine + phosphate
- MurB, UDP-N-acetylmuramate dehydrogenase (COG0812; 1.3.1.98): BGM20_02005 (AOL29469.1, 303 aa)
  UDP-N-acetyl-alpha-D-muramate + NADP(+) = UDP-N-acetyl-3-O-(1-carboxyvinyl)-alpha-D-glucosamine + NADPH + H(+)
- MurC, UDP-N-acetylmuramate-alanine ligase (COG0773; EC 6.3.2.8): BGM20_08860 (AOL30738.1, 432 aa)
  UDP-N-acetyl-alpha-D-muramate + L-alanine + ATP = UDP-N-acetyl-alpha-D-muramoyl-L-alanine + ADP + phosphate + H(+)
- MurD, UDP-N-acetylmuramoylalanine-D-glutamate ligase (COG0771; EC 6.3.2.9): BGM20_01990 (AOL29466.1, 451 aa), BGM20_12130 (AOL31326.1, 393 aa)
  UDP-N-acetyl-alpha-D-muramoyl-L-alanine + D-glutamate + ATP = UDP-N-acetyl-alpha-D-muramoyl-L-alanyl-D-glutamate + ADP + phosphate + H(+)
- MurE, UDP-N-acetylmuramyl tripeptide synthase (COG0769; EC 6.3.2.13): BGM20_01975 (AOL29463.1, 494 aa)
  UDP-N-acetyl-alpha-D-muramoyl-L-alanyl-D-glutamate + meso-2,6-diaminopimelate + ATP = UDP-N-acetyl-alpha-D-muramoyl-L-alanyl-gamma-D-glutamyl-meso-2,6-diaminopimelate + ADP + phosphate + H(+)
- MurF, UDP-N-acetylmuramyl pentapeptide synthase (COG0770; EC 6.3.2.10): BGM20_17385 (AOL33068.1, 457 aa)
  UDP-N-acetyl-alpha-D-muramoyl-L-alanyl-gamma-D-glutamyl-L-lysine + D-alanyl-D-alanine + ATP = UDP-N-acetyl-alpha-D-muramoyl-L-alanyl-gamma-D-glutamyl-L-lysyl-D-alanyl-D-alanine + ADP + phosphate + H(+)
- Rfe, UDP-N-acetylmuramyl pentapeptide phosphotransferase/UDP-N-acetylglucosamine-1-phosphate transferase (COG0472; EC 2.7.8.13): BGM20_01985 (AOL29465.1, 324 aa), BGM20_11900 (AOL31286.1, 358 aa)
  UDP-N-acetyl-alpha-D-muramoyl-L-alanyl-gamma-D-glutamyl-L-lysyl-D-alanyl-D-alanine + di-trans,octa-cis-undecaprenyl phosphate = Mur2Ac(oyl-L-Ala-gamma-D-Glu-L-Lys-D-Ala-D-Ala)-di-trans,octa-cis-undecaprenyl diphosphate + UMP
- MurG, UDP-N-acetylglucosamine:LPS N-acetylglucosamine transferase (COG0707; EC 2.4.1.227): BGM20_01005 (AOL29281.1, 373 aa), BGM20_02000 (AOL29468.1, 364 aa), BGM20_04660 (AOL29960.1, 382 aa)
  Mur2Ac(oyl-L-Ala-gamma-D-Glu-L-Lys-D-Ala-D-Ala)-di-trans,octa-cis-undecaprenyl diphosphate + UDP-N-acetyl-alpha-D-glucosamine = beta-D-GlcNAc-(1->4)-Mur2Ac(oyl-L-Ala-gamma-D-Glu-L-Lys-D-Ala-D-Ala)-di-trans,octa-cis-undecaprenyl diphosphate + UDP + H(+)
- MurI, Glutamate racemase (COG0796; EC 5.1.1.3): BGM20_07250 (AOL32990.1, 265 aa), BGM20_08135 (AOL30604.1, 271 aa)
  L-glutamate = D-glutamate
- DdlA, D-alanine-D-alanine ligase (COG1181; EC 6.3.2.4): BGM20_17380 (AOL32262.1, 361 aa)
  2 D-alanine + ATP = D-alanyl-D-alanine + ADP + phosphate + H(+)
- Alr, Alanine racemase (COG0787; EC 5.1.1.1): BGM20_03335 (AOL29719.1, 394 aa), BGM20_17420 (AOL32268.1, 389 aa)
  L-alanine = D-alanine

Pathway or system: Mureine biosynthesis.
